# RNA processing > organelle machinery > RNA modification > C-to-U RNA editing > PPR-type RNA editing factor activities > RNA editing factor (DEK36)

Organism: Lotus japonicus
Source: MapMan bin assignment (PLAZA 5.0)

Genes assigned to this bin (1):
- Lj6g0024647

Identifier: 16.11.3.3.4.36
Parent bin: RNA processing > organelle machinery > RNA modification > C-to-U RNA editing > PPR-type RNA editing factor activities
